Ubiquinone and other terpenoid-quinone biosynthesis - Acinetobacter suaedae
KEGG pathway asue00130
Organism: Acinetobacter suaedae (Prokaryotes > Bacteria > other Gammaproteobacteria > Acinetobacter)
The steps and any description are KEGG's general ones. This genome's genes are matched to them by orthology.
Only part of this genome's gene assignments is listed here.
Class: Metabolism > Metabolism of cofactors and vitamins

Ubiquinone (UQ), also called coenzyme Q, and plastoquinone (PQ) are electron carriers in oxidative phosphorylation and photosynthesis, respectively. The quinoid nucleus of ubiquinone is derived from the shikimate pathway; 4-hydroxybenzoate is directly formed from chorismate in bacteria, while it can be formed from either chorismate or tyrosine in yeast. The following biosynthesis of terpenoid moiety involves reactions of prenylation, decarboxylation, and three hydroxylations alternating with three methylations. The order of these reactions are somewhat different between bacteria and yeast. Phylloquinone (vitamin K1), menaquinone (vitamin K2), and tocopherol (vitamin E) are fat-soluble vitamins. Phylloquinone is a compound present in all photosynthetic plants serving as a cofactor for photosystem I-mediated electron transport. Menaquinone is an obligatory component of the electron-transfer pathway in bacteria.

Ubiquinone biosynthesis, prokaryotes, chorismate (+ polyprenyl-PP) => ubiquinol (module M00117, partly present)
(1) Chorismate <=> 4-Hydroxybenzoate. Reaction R01302.
(2) 4-Hydroxybenzoate + all-trans-Polyprenyl diphosphate => 4-Hydroxy-3-polyprenylbenzoate. Reaction R05000.
(3) 4-Hydroxy-3-polyprenylbenzoate => 2-Polyprenylphenol. Reaction R04985.
(4) 2-Polyprenylphenol => 2-Polyprenyl-6-hydroxyphenol. Reaction R08768.
(5) 2-Polyprenyl-6-hydroxyphenol => 2-Polyprenyl-6-methoxyphenol. 2-Polyprenyl-6-hydroxyphenol + S-Adenosyl-L-methionine <=> 2-Polyprenyl-6-methoxyphenol + S-Adenosyl-L-homocysteine (R08769, EC 2.1.1.222). Catalysed by 2-polyprenyl-6-hydroxyphenyl methylase / 3-demethylubiquinone-9 3-methyltransferase: ubiG (F2A31_15440).
(6) 2-Polyprenyl-6-methoxyphenol => 2-Methoxy-6-all-trans-polyprenyl-1,4-benzoquinol. 2-Polyprenyl-6-methoxyphenol + Oxygen <=> 2-Methoxy-6-all-trans-polyprenyl-1,4-benzoquinol + H2O (R12658, EC 1.14.13.-). Catalysed by 2-octaprenyl-6-methoxyphenol hydroxylase: ubiH (F2A31_10185).
(7) 2-Methoxy-6-all-trans-polyprenyl-1,4-benzoquinol => 5-Methoxy-2-methyl-3-(all-trans-polyprenyl)benzene-1,4-diol. S-Adenosyl-L-methionine + 2-Methoxy-6-all-trans-polyprenyl-1,4-benzoquinol <=> S-Adenosyl-L-homocysteine + 5-Methoxy-2-methyl-3-(all-trans-polyprenyl)benzene-1,4-diol (R09737, EC 2.1.1.201). Catalysed by demethylmenaquinone methyltransferase / 2-methoxy-6-polyprenyl-1,4-benzoquinol methylase: ubiE (F2A31_13885).
(8) 5-Methoxy-2-methyl-3-(all-trans-polyprenyl)benzene-1,4-diol => 3-Demethylubiquinol. 5-Methoxy-2-methyl-3-(all-trans-polyprenyl)benzene-1,4-diol + Reduced acceptor + Oxygen <=> 3-Demethylubiquinol + Acceptor + H2O (R12067, EC 1.14.99.60). Catalysed by 3-demethoxyubiquinol 3-hydroxylase: coq7 (F2A31_09210).
(9) 3-Demethylubiquinol => Ubiquinol. S-Adenosyl-L-methionine + 3-Demethylubiquinol <=> S-Adenosyl-L-homocysteine + Ubiquinol (R12657, EC 2.1.1.64). Catalysed by 2-polyprenyl-6-hydroxyphenyl methylase / 3-demethylubiquinone-9 3-methyltransferase: ubiG.

Further reactions
- Demethylmenaquinol => Menaquinol. Demethylmenaquinol + S-Adenosyl-L-methionine <=> Menaquinol + S-Adenosyl-L-homocysteine (R09736, EC 2.1.1.163). Catalysed by demethylmenaquinone methyltransferase / 2-methoxy-6-polyprenyl-1,4-benzoquinol methylase: ubiE.
- Links 2-Polyprenyl-3-methyl-6-methoxy-1,4-benzoquinone and 2-Polyprenyl-3-methyl-5-hydroxy-6-methoxy-1,4-benzoquinone. 2-Polyprenyl-3-methyl-6-methoxy-1,4-benzoquinone + Reduced acceptor + Oxygen <=> 2-Polyprenyl-3-methyl-5-hydroxy-6-methoxy-1,4-benzoquinone + Acceptor + H2O (R08775, EC 1.14.13.-). Catalysed by 3-demethoxyubiquinol 3-hydroxylase: coq7.
- 2-Polyprenyl-6-methoxyphenol + Oxygen <=> 2-Polyprenyl-6-methoxy-1,4-benzoquinone + H2O (R08773, EC 1.14.13.-). Catalysed by 2-octaprenyl-6-methoxyphenol hydroxylase: ubiH.
- 2-Polyprenyl-6-methoxy-1,4-benzoquinone + S-Adenosyl-L-methionine <=> 2-Polyprenyl-3-methyl-6-methoxy-1,4-benzoquinone + S-Adenosyl-L-homocysteine (R08774). Catalysed by demethylmenaquinone methyltransferase / 2-methoxy-6-polyprenyl-1,4-benzoquinol methylase: ubiE.
